Neuroactive ligand-receptor interaction - Myotis yumanensis (Yuma myotis)
KEGG pathway myum04080
Organism: Myotis yumanensis (Yuma myotis) (Eukaryotes > Animals > Mammals > Chiroptera)
Genes are placed on KEGG's reference pathway by orthology. The organism may not use every step.
Class: Environmental Information Processing > Signaling molecules and interaction

## Interactions and regulation (reference wiring, genes placed by orthology)
  Acetylcholine activates CHRM1 group (CHRM1, CHRM2, CHRM3, CHRM4, CHRM5).
  L-Adrenaline/L-Noradrenaline activates ADRA1A group (ADRA1A, ADRA1B, ADRA1D, ADRA2A, ADRA2B, ADRA2C, ADRB1, ADRB2, ADRB3).
  Dopamine activates DRD1 group (DRD1, DRD2, DRD3, DRD4, DRD5).
  GHRL activates GHSR.
  KISS1 activates KISS1R.
  POMC activates MC2R/MC3R/MC4R.
  PRSS2 group (PRSS2, F2, PLG, 139016271 [PRSS1_2_3], 139008077 [CTSG]) activates F2R group (F2R, F2RL1, F2RL2, F2RL3).
  UTS2B activates UTS2R.
  AVP activates AVPR1A/AVPR1B.
  Anandamide/2-Arachidonoylglycerol activates CNR1/CNR2.
  2-Acetyl-1-alkyl-sn-glycero-3-phosphocholine activates PTAFR.
  139018026 [CALC] activates CALCR/CALCRL.
  UCN/UCN3 activates CRHR1/CRHR2.
  Calcitonin activates CALCR/CALCRL.
  LYPD6/LYPD6B/LYNX1 activates CHRNA1 group (CHRNA1, CHRNA2, CHRNA3, CHRNA4, CHRNA5, CHRNA6, CHRNA7, CHRNA9, CHRNA10, CHRNB1, CHRNB2, CHRNB3, CHRNB4, CHRND, CHRNE, CHRNG).
  N-Acetylaspartylglutamate activates GRIN1 group (GRIN1, GRIN2A, GRIN2B, GRIN2C, GRIN2D, GRIN3A, GRIN3B).
  4-Aminobutanoate activates GABRA4 group (GABRA4, GABRA2, GABRA5, GABRA1, GABRA6, GABRB1, GABRB3, GABRB2, GABRD, GABRG1, GABRG3, GABRG2, GABRP, GABRR2, GABRR1).
  Acetylcholine activates CHRNA1 group.
  Serotonin activates HTR1F group (HTR1F, HTR1D, HTR1A, HTR1B, HTR1E, HTR2A, HTR2B, HTR4, HTR5A, HTR6, HTR7).
  Histamine activates HRH1/HRH2/HRH3.
  MLN activates MLNR.
  NMU/NMS activates NMUR1/NMUR2.
  NPVF activates NPFFR2.
  PRLH activates PRLHR.
  GNRH1/139014372 [GNRH] activates GNRHR.
  TRH activates TRHR.
  GIP activates GIPR.
  GCG activates GCGR.
  GCG activates GLP1R/GLP2R.
  ATP/UTP/ADP activates P2RX2 group (P2RX2, P2RX3, P2RX4, P2RX5, P2RX6).
  L-Glutamate activates GRIA1 group (GRIA1, GRIA2, GRIA4, GRIK1, GRIK2, GRIK3, GRIK4, GRIK5, GRID2, GRIN1, GRIN2A, GRIN2B, GRIN2C, GRIN2D, GRIN3A, GRIN3B).
  L-Aspartate activates GRIA1 group.
  L-Cysteate activates GRIA1 group.
  L-Homocysteic acid activates GRIA1 group.
  APELA activates APLNR.
  AGT activates AGTR1.
  NPY/PPY/138994151 [PPY] activates NPY1R group (NPY1R, NPY4R2, NPY5R, GPR83, 139011658 [NPY6R]).
  NPS activates NPSR1.
  FSHB/CGA activates FSHR.
  LHB/CGA activates LHCGR.
  TSHB/CGA activates TSHR.
  GPHA2/GPHB5 activates TSHR.
  Melatonin activates MTNR1A/MTNR1B.
  1-Acyl-sn-glycerol 3-phosphate activates LPAR1/LPAR2/LPAR3.
  GHRH activates GHRHR.
  PTH2 activates PTH1R/PTH2R.
  ADCYAP1 activates ADCYAP1R1.
  Glycine activates GLRA1/GLRA3/GLRB.
  beta-Alanine activates GLRA1/GLRA3/GLRB.
  Taurine activates GLRA1/GLRA3/GLRB.
  N-Arachidonyldopamine activates TRPV1.
  NMB/GRP activates NMBR.
  139010898 [C3] group (139010898 [C3], 139010899 [C3], 139010901 [C3], 139010903 [C3]) activates C3AR1.
  Bombesin activates NMBR.
  NTS activates NTSR1.
  POMC/PDYN activates OPRD1 group (OPRD1, OPRK1, OPRM1, OPRL1).
  Morphine activates OPRD1 group.
  Endomorphin-1/Endomorphin-2 activates OPRD1 group.
  Prostaglandin D2 activates PTGDR.
  Prostaglandin E2 activates PTGER1 group (PTGER1, PTGER2, PTGER3, PTGER4).
  Sphingosine 1-phosphate/Sphinganine 1-phosphate activates S1PR1 group (S1PR1, S1PR2, S1PR4, S1PR5, 139004910 [S1PR2]).
  Leukotriene B4 activates LTB4R2.
  N-Oleoyldopamine activates TRPV1.
  Anandamide activates TRPV1.
  Porphyrin activates TSPO/TSPO2.
  Palmitoylethanolamide activates TRPV1.
  CCK activates CCKAR/CCKBR.
  OXT activates OXTR.
  SST activates SSTR1 group (SSTR1, SSTR2, SSTR3, SSTR5).
  HCRT activates HCRTR1/HCRTR2.
  Prostaglandin F2alpha activates PTGFR.
  Prostaglandin I2 activates PTGIR.
  Thromboxane A2 activates TBXA2R.
  AGT activates MAS1.
  RLN3 group (RLN3, INSL3, 139021237 [RLN1_2], 139009873 [RLN3]) activates RXFP1/RXFP3.
  L-Glutamate/L-Aspartate/L-Cysteate activates GRM1 group (GRM1, GRM2, GRM3, GRM4, GRM5, GRM6, GRM7, GRM8).
  138995012 [GH] activates GHR.
  Cortisol activates NR3C1.
  Triiodothyronine/Thyroxine activates THRA/THRB.
  EDN1/EDN3 activates EDNRA.
  SPX activates GALR1.
  TAC1/TAC4 activates TACR1.
  TAC1 activates TACR2.
  TAC3 activates TACR3.
  Adenosine activates ADORA1 group (ADORA1, ADORA2A, ADORA2B, ADORA3).
  ATP/UTP/ADP activates P2RY2 group (P2RY2, P2RY1, LPAR6, GPR35, P2RY8, P2RY13, 139015467 [CXCR8]).
  Leukotriene C4/Leukotriene D4/Leukotriene E4 activates CYSLTR2.
  4-Aminobutanoate activates GABBR1/GABBR2/GPR156.
  LEP activates LEPR.
  PRL activates PRLR.
  Progesterone activates PGRMC2.
  Progesterone activates PAQR9.
  Progesterone activates PGRMC2.

## Genes
  139016271: trypsin [K01312; EC 3.4.21.4]
  PRSS2 (139016273): trypsin [K01312; EC 3.4.21.4]
  F2 (139018912): (RefSeq) prothrombin [K01313; EC 3.4.21.5]
  PLG (139012045): plasminogen [K01315; EC 3.4.21.7]
  139008077: cathepsin G-like [K01319; EC 3.4.21.20]
  F2R (139008688): coagulation factor II (thrombin) receptor [K03914]
  BDKRB1 (139001369): bradykinin receptor B1 [K03915]
  BDKRB2 (139001186): bradykinin receptor B2 [K03916]
  139010898: complement C3-like [K03990]
  139010899: complement C3-like isoform X1 [K03990]
  139010901: complement C3-like [K03990]
  139010903: complement C3-like [K03990]
  C5 (139020825): complement component 5 [K03994]
  C3AR1 (139007370): C3a anaphylatoxin chemotactic receptor [K04009]
  CHRM1 (139018664): muscarinic acetylcholine receptor M1 [K04129]
  CHRM2 (139016227): muscarinic acetylcholine receptor M2 [K04130]
  CHRM3 (138999172): muscarinic acetylcholine receptor M3 [K04131]
  CHRM4 (139018907): muscarinic acetylcholine receptor M4 [K04132]
  CHRM5 (139003472): muscarinic acetylcholine receptor M5 [K04133]
  ADRA1A (139011228): adrenergic receptor alpha-1A [K04135]
  ADRA1B (139010267): adrenergic receptor alpha-1B [K04136]
  ADRA1D (139013721): adrenergic receptor alpha-1D [K04137]
  ADRA2A (139021735): adrenergic receptor alpha-2A [K04138]
  ADRA2B (139019508): adrenergic receptor alpha-2B [K04139]
  ADRA2C (139007692): adrenergic receptor alpha-2C [K04140]
  ADRB1 (139021717): adrenergic receptor beta-1 [K04141]
  ADRB2 (139010340): adrenergic receptor beta-2 [K04142]
  ADRB3 (139005990): adrenergic receptor beta-3 [K04143]
  DRD1 (139011576): dopamine receptor D1 [K04144]
  DRD2 (139018303): dopamine receptor D2 [K04145]
  DRD3 (139002160): dopamine receptor D3 [K04146]
  DRD4 (139018593): dopamine receptor D4 [K04147]
  HRH1 (138992654): histamine receptor H1 [K04149]
  HRH2 (139010205): histamine receptor H2 [K04150]
  HRH3 (139013575): histamine receptor H3 [K04151]
  HTR1F (139002086): 5-hydroxytryptamine receptor 1 [K04153]
  HTR1D (139002978): 5-hydroxytryptamine receptor 1 [K04153]
  HTR1A (139008065): 5-hydroxytryptamine receptor 1 [K04153]
  HTR1B (139012375): 5-hydroxytryptamine receptor 1 [K04153]
  HTR1E (139013126): 5-hydroxytryptamine receptor 1 [K04153]
  HTR2A (139005111): 5-hydroxytryptamine receptor 2 [K04157]
  HTR2B (139015098): 5-hydroxytryptamine receptor 2 [K04157]
  HTR4 (139010344): 5-hydroxytryptamine receptor 4 [K04160]
  HTR5A (139016668): 5-hydroxytryptamine receptor 5 [K04161]
  HTR6 (139002943): 5-hydroxytryptamine receptor 6 [K04162]
  HTR7 (139021500): 5-hydroxytryptamine receptor 7 [K04163]
  AGTR1 (139002048): (RefSeq) type-1 angiotensin II receptor [K04166]
  NMBR (139013070): neuromedin B receptor [K04168]
  APLNR (139017940): apelin receptor [K04174]
  CCKAR (138997011): cholecystokinin A receptor [K04194]
  CCKBR (139018071): cholecystokinin B receptor [K04195]
  EDNRA (139010607): endothelin receptor type A [K04197]
  MC2R (139014624): melanocortin 2 receptor [K04200]
  MC3R (139014416): melanocortin 3 receptor [K04201]
  MC4R (139014573): melanocortin 4 receptor [K04202]
  NPY1R (139010650): neuropeptide Y receptor type 1 [K04204]
  NPY4R2 (139021612): neuropeptide Y receptor type 4 [K04206]
  NPY5R (139010649): neuropeptide Y receptor type 5 [K04207]
  139011658: neuropeptide Y receptor type 6 [K04208]
  GPR83 (139017435): G protein-coupled receptor 83 [K04210]
  NTSR1 (139014331): neurotensin receptor 1 [K04211]
  OPRD1 (139001695): delta-type opioid receptor [K04213]
  OPRK1 (138993138): kappa-type opioid receptor [K04214]
  OPRM1 (139012073): mu-type opioid receptor [K04215]
  OPRL1 (139014384): nociceptin receptor [K04216]
  SSTR1 (139004349): somatostatin receptor 1 [K04217]
  SSTR2 (138993735): somatostatin receptor 2 [K04218]
  SSTR3 (139007529): somatostatin receptor 3 [K04219]
  SSTR5 (139008307): somatostatin receptor 5 [K04221]
  TACR1 (139020037): tachykinin receptor 1 [K04222]
  TACR2 (139021979): tachykinin receptor 2 [K04223]
  TACR3 (139020077): tachykinin receptor 3 [K04224]
  AVPR1A (139006954): arginine vasopressin receptor 1A [K04226]
  AVPR1B (138996177): arginine vasopressin receptor 1B [K04227]
  OXTR (138992677): oxytocin receptor [K04229]
  GALR1 (139014594): galanin receptor 1 [K04230]
  F2RL1 (139008690): coagulation factor II (thrombin) receptor-like 1 [K04234]
  F2RL2 (139008687): coagulation factor II (thrombin) receptor-like 2 [K04235]
  F2RL3 (139011091): coagulation factor II (thrombin) receptor-like 3 [K04236]
  HCRTR1 (139003108): hypocretin (orexin) receptor 1 [K04238]
  HCRTR2 (139013177): hypocretin (orexin) receptor 2 [K04239]
  UTS2R (138995064): urotensin 2 receptor [K04241]
  FSHR (139019634): follicle stimulating hormone receptor [K04247]
  LHCGR (139019414): lutropin-choriogonadotropic hormone receptor [K04248]
  TSHR (139002053): thyrotropin receptor [K04249]
  PTGER1 (139009867): prostaglandin E receptor 1 [K04258]
  PTGER2 (139013571): prostaglandin E receptor 2 [K04259]
  PTGER3 (139003468): prostaglandin E receptor 3 [K04260]
  PTGER4 (139008503): prostaglandin E receptor 4 [K04261]
  PTGFR (139001852): prostaglandin F receptor [K04262]
  PTGIR (138999438): prostacyclin receptor [K04263]
  TBXA2R (139009767): thromboxane A2 receptor [K04264]
  ADORA1 (138999242): adenosine receptor A1 [K04265]
  ADORA2A (138997602): adenosine receptor A2a [K04266]
  ADORA2B (138994021): adenosine receptor A2b [K04267]
  ADORA3 (138996114): adenosine receptor A3 [K04268]
  P2RY2 (139017320): P2Y purinoceptor 2 [K04269]
  P2RY1 (139004169): P2Y purinoceptor 1 [K04270]
  LPAR6 (139005069): lysophosphatidic acid receptor 6 [K04273]
  139015467: C-X-C chemokine receptor type 8 [K04276]
  GPR35 (139015611): C-X-C chemokine receptor type 8 [K04276]
  CNR1 (139012340): cannabinoid receptor 1 [K04277]
  CNR2 (139001663): cannabinoid receptor 2 [K04278]
  PTAFR (139001689): platelet-activating factor receptor [K04279]
  GNRHR (138995342): gonadotropin-releasing hormone receptor [K04280]
  TRHR (138993151): thyrotropin-releasing hormone receptor [K04282]
  GHSR (139002676): growth hormone secretagogue receptor [K04284]
  MTNR1A (139004843): melatonin receptor type 1A [K04285]
  MTNR1B (139018243): melatonin receptor type 1B [K04286]
  S1PR1 (138995696): sphingosine 1-phosphate receptor 1 [K04288]
  LPAR1 (139020870): lysophosphatidic acid receptor 1 [K04289]
  LPAR2 (139009950): lysophosphatidic acid receptor 2 [K04291]
  139004910: sphingosine 1-phosphate receptor 2 [K04292]
  S1PR2 (139010925): sphingosine 1-phosphate receptor 2 [K04292]
  S1PR4 (139009764): sphingosine 1-phosphate receptor 4 [K04293]
  LPAR3 (139001869): lysophosphatidic acid receptor 3 [K04294]
  S1PR5 (139009823): sphingosine 1-phosphate receptor 5 [K04295]
  LTB4R2 (139018533): leukotriene B4 receptor 2 [K04297]
  MAS1 (139012994): proto-oncogene Mas [K04303]
  RXFP1 (139010660): relaxin family peptide receptor 1 [K04306]
  PRLHR (139021419): prolactin releasing hormone receptor [K04314]
  139001338: melanin-concentrating hormone receptor 1 [K04320]
  MCHR1 (139005792): melanin-concentrating hormone receptor 1 [K04320]
  CYSLTR2 (139006628): cysteinyl leukotriene receptor 2 [K04323]
  PTGDR (139002766): prostaglandin D2 receptor [K04332]
  CALCR (139016950): calcitonin receptor [K04576]
  CALCRL (139014846): calcitonin receptor-like [K04577]
  CRHR1 (138993640): corticotropin releasing hormone receptor 1 [K04578]
  CRHR2 (139016998): corticotropin releasing hormone receptor 2 [K04579]
  GIPR (138999829): gastric inhibitory polypeptide receptor [K04580]
  GLP1R (139013242): glucagon-like peptide 1 receptor [K04581]
  GLP2R (138993713): glucagon-like peptide 2 receptor [K04582]
  GCGR (138995061): glucagon receptor [K04583]
  GHRHR (139016015): growth hormone releasing hormone receptor [K04584]
  PTH1R (138992228): parathyroid hormone receptor 1 [K04585]
  PTH2R (139015531): parathyroid hormone receptor 2 [K04586]
  ADCYAP1R1 (139016467): pituitary adenylate cyclase-activating polypeptide type I receptor [K04587]
  SCTR (139015744): secretin receptor [K04588]
  VIPR1 (138992666): vasoactive intestinal peptide receptor 1 [K04589]
  GRM1 (139012232): metabotropic glutamate receptor 1 [K04603]
  GRM5 (139017421): metabotropic glutamate receptor 5 [K04604]
  GRM2 (138992309): metabotropic glutamate receptor 2 [K04605]
  GRM3 (139016312): metabotropic glutamate receptor 3 [K04606]
  GRM4 (139012599): metabotropic glutamate receptor 4 [K04607]
  GRM6 (139009988): metabotropic glutamate receptor 6 [K04608]
  GRM7 (138992181): metabotropic glutamate receptor 7 [K04609]
  GRM8 (139016827): metabotropic glutamate receptor 8 [K04610]
  GABBR1 (139012763): gamma-aminobutyric acid type B receptor [K04615]
  GABBR2 (139020977): gamma-aminobutyric acid type B receptor [K04615]
  GPR156 (139002170): gamma-aminobutyric acid type B receptor-like [K04617]
  CHRNA1 (139015644): nicotinic acetylcholine receptor alpha-1 [K04803]
  CHRNA2 (139010729): nicotinic acetylcholine receptor alpha-2 [K04804]
  CHRNA3 (138998346): nicotinic acetylcholine receptor alpha-3 [K04805]
  CHRNA4 (139013556): nicotinic acetylcholine receptor alpha-4 [K04806]
  CHRNA5 (138998323): nicotinic acetylcholine receptor alpha-5 [K04807]
  CHRNA6 (139004906): nicotinic acetylcholine receptor alpha-6 [K04808]
  CHRNA7 (138998256): nicotinic acetylcholine receptor alpha-7 [K04809]
  CHRNA9 (139007335): nicotinic acetylcholine receptor alpha-9 [K04810]
  CHRNA10 (139017296): nicotinic acetylcholine receptor alpha-10 [K04811]
  CHRNB1 (138994694): nicotinic acetylcholine receptor beta-1 [K04812]
  CHRNB2 (138995939): nicotinic acetylcholine receptor beta-2 [K04813]
  CHRNB3 (139004905): nicotinic acetylcholine receptor beta-3 [K04814]
  CHRNB4 (138998259): nicotinic acetylcholine receptor beta-4 [K04815]
  CHRND (139015586): nicotinic acetylcholine receptor delta [K04816]
  CHRNE (138994365): nicotinic acetylcholine receptor epsilon [K04817]
  CHRNG (139015587): nicotinic acetylcholine receptor gamma [K04818]
  NMUR1 (139015577): neuromedin U receptor 1 [K05052]
  NMUR2 (139011604): neuromedin U receptor 2 [K05053]
  MCHR2 (139013107): melanin-concentrating hormone receptor 2 [K05054]
  LEPR (139003442): leptin receptor [K05062]
  GHR (139008530): growth hormone receptor [K05080]
  PRLR (139008525): prolactin receptor [K05081]
  GABRA4 (138996182): gamma-aminobutyric acid receptor subunit alpha [K05175]
  GABRA2 (138996198): gamma-aminobutyric acid receptor subunit alpha [K05175]
  GABRA5 (138998299): gamma-aminobutyric acid receptor subunit alpha [K05175]
  GABRA1 (139010257): gamma-aminobutyric acid receptor subunit alpha [K05175]
  GABRA6 (139010258): gamma-aminobutyric acid receptor subunit alpha [K05175]
  GABRB1 (138996168): gamma-aminobutyric acid receptor subunit beta [K05181]
  GABRB3 (138998376): gamma-aminobutyric acid receptor subunit beta [K05181]
  GABRB2 (139010259): gamma-aminobutyric acid receptor subunit beta [K05181]
  GABRD (139001590): gamma-aminobutyric acid receptor subunit delta [K05184]
  GABRG1 (138996209): gamma-aminobutyric acid receptor subunit gamma [K05186]
  GABRG3 (138998354): gamma-aminobutyric acid receptor subunit gamma [K05186]
  GABRG2 (139010255): gamma-aminobutyric acid receptor subunit gamma [K05186]
  GABRP (139010229): gamma-aminobutyric acid receptor subunit pi [K05189]
  GABRR2 (139013119): gamma-aminobutyric acid receptor subunit rho [K05190]
  GABRR1 (139013120): gamma-aminobutyric acid receptor subunit rho [K05190]
  GLRA1 (139011607): (RefSeq) glycine receptor subunit alpha-1 isoform X1 [K05193]
  GLRA3 (139011780): glycine receptor alpha-3 [K05195]
  GLRB (139010664): (RefSeq) glycine receptor subunit beta [K05196]
  GRIA1 (139010296): glutamate receptor 1 [K05197]
  GRIA2 (139010663): glutamate receptor 2 [K05198]
  GRIA4 (139017501): glutamate receptor 4 [K05200]
  GRIK1 (139002736): glutamate receptor, ionotropic kainate 1 [K05201]
  GRIK2 (139012304): glutamate receptor, ionotropic kainate 2 [K05202]
  GRIK3 (139003182): glutamate receptor, ionotropic kainate 3 [K05203]
  GRIK4 (138997656): glutamate receptor, ionotropic kainate 4 [K05204]
  GRIK5 (138997263): glutamate receptor, ionotropic kainate 5 [K05205]
  GRID2 (138993423): glutamate receptor delta-2 subunit [K05207]
  GRIN1 (139020598): glutamate receptor ionotropic, NMDA 1 [K05208]
  GRIN2A (139009062): glutamate receptor ionotropic, NMDA 2A [K05209]
  GRIN2B (139007316): glutamate receptor ionotropic, NMDA 2B [K05210]
  GRIN2C (138994566): glutamate receptor ionotropic, NMDA 2C [K05211]
  GRIN2D (138999735): glutamate receptor ionotropic, NMDA 2D [K05212]
  GRIN3A (139020936): glutamate receptor ionotropic, NMDA 3A [K05213]
  GRIN3B (139009755): glutamate receptor ionotropic, NMDA 3B [K05214]
  P2RX2 (138997606): P2X purinoceptor 2 [K05216]
  P2RX3 (139017942): P2X purinoceptor 3 [K05217]
  P2RX4 (138997977): P2X purinoceptor 4 [K05218]
  P2RX5 (138993860): P2X purinoceptor 5 [K05219]
  P2RX6 (138997852): P2X purinoceptor 6 [K05221]
  TRPV1 (138994135): transient receptor potential cation channel subfamily V member 1 [K05222]
  NMB (138998429): neuromedin B [K05223]
  GRP (139014569): gastrin-releasing peptide [K05224]
  CCK (138992323): cholecystokinin [K05226]
  EDN3 (139014400): endothelin-3 [K05227]
  POMC (139019371): proopiomelanocortin [K05228]
  NPY (139016988): neuropeptide Y [K05232]
  138994151: pancreatic polypeptide [K05234]
  PPY (138994381): pancreatic polypeptide [K05234]
  NTS (139005330): neurotensin [K05235]
  SST (139002222): somatostatin [K05237]
  TAC1 (139016960): tachykinin 1 [K05239]
  TAC3 (139005423): tachykinin 3 [K05240]
  TAC4 (138994224): tachykinin 4 [K05241]
  AVP (139014495): arginine vasopressin [K05242]
  OXT (139014496): oxytocin-neurophysin 1 [K05243]
  HCRT (138994372): hypocretin (orexin) neuropeptide [K05246]
  NMU (138995337): neuromedin U [K05249]
  FSHB (139017991): follitropin subunit beta [K05250]
  TSHB (138995644): thyrotropin subunit beta [K05251]
  GNRH1 (139011220): gonadotropin-releasing hormone [K05252]
  139014372: gonadotropin-releasing hormone [K05252]
  TRH (138992534): thyrotropin-releasing hormone [K05253]
  GHRL (139022454): ghrelin [K05254]
  UCN3 (139006294): urocortin 2/3 [K05257]
  GIP (138994402): gastric inhibitory polypeptide [K05258]
  GCG (139015667): pro-glucagon isoform X1 [K05259]
  GHRH (139013473): growth hormone-releasing hormone [K05260]
  ADCYAP1 (139013989): pituitary adenylate cyclase-activating polypeptide [K05262]
  MLN (139013260): motilin [K05265]
  MLNR (139005071): motilin receptor [K05266]
  NPB (138995062): preproneuropeptide B [K05267]
  PRLH (139015465): prolactin-releasing peptide [K05269]
  LEP (139016833): leptin [K05424]
  138995012: growth hormone [K05438]
  PRL (139001908): prolactin [K05439]
  THRA (138993680): thyroid hormone receptor alpha [K05547]
  TSPO (139007638): translocator protein [K05770]
  TSPO2 (139013233): translocator protein [K05770]
  NR3C1 (139010364): glucocorticoid receptor [K05771]
  DRD5 (139007627): dopamine receptor D5 [K05840]
  THRB (139022312): thyroid hormone receptor beta [K08362]
  KISS1R (139009753): KISS1 receptor [K08374]
  NPFFR2 (139006993): neuropeptide FF receptor 2 [K08375]
  NPSR1 (139017038): neuropeptide S receptor [K08376]
  P2RY8 (139000566): P2Y purinoceptor 8 [K08386]
  P2RY13 (139003754): P2Y purinoceptor 13 [K08388]
  RXFP3 (139008491): relaxin family peptide receptor 3 [K08397]
  LHB (138999915): lutropin subunit beta [K08521]
  CGA (139013124): glycoprotein hormones alpha chain [K08522]
  AGT (138999190): angiotensinogen [K09821]
  139018026: calcitonin gene-related peptide 1-like [K12332]
  PDYN (139014500): proenkephalin B (prodynorphin) [K15840]
  EDN1 (139001937): endothelin-1 [K16366]
  PGRMC2 (139010568): (RefSeq) membrane-associated progesterone receptor component 2 [K17278]
  139021237: relaxin 1/2 [K21998]
  INSL3 (139011125): insulin-like 3 [K21999]
  RLN3 (139009872): relaxin 3 [K22000]
  139009873: relaxin 3 [K22000]
  KISS1 (138996181): metastasis-suppressor KiSS-1 [K23140]
  UCN (139019769): urocortin [K23142]
  PTH2 (138999792): tuberoinfundibular peptide of 39 residues [K23143]
  UTS2B (139002653): urotensin-2B [K24267]
  APELA (139011758): apelin receptor early endogenous ligand [K25355]
  LYPD6 (139015327): Ly-6/uPAR domain-containing protein 6 [K25367]
  LYPD6B (139015328): Ly-6/uPAR domain-containing protein 6B [K25368]
  LYNX1 (138993324): Ly-6/neurotoxin-like protein 1 [K25369]
  GPHA2 (139017672): glycoprotein hormone alpha-2 [K25483]
  GPHB5 (139002450): glycoprotein hormone beta-5 [K25484]
  NMS (139019260): neuromedin S [K25690]
  NPS (139021402): neuropeptide S [K25691]
  NPVF (139016989): pro-FMRFamide-related neuropeptide VF [K25692]
  SPX (139007284): spexin [K25694]
  PAQR9 (139003717): membrane progestin receptor epsilon [K26170]
  OGFRL1 (139012391): opioid growth factor receptor [K27951]
  OGFR (139013567): opioid growth factor receptor [K27951]
